# Pyruvate metabolism - Gardnerella vaginalis HMP9231
KEGG pathway gvh00620
Organism: Gardnerella vaginalis HMP9231 (Prokaryotes > Bacteria > Actinomycetota > Gardnerella)
Derived from the reference map by orthology, which does not show that the pathway is active here.
Class: Metabolism > Carbohydrate metabolism

## Phosphate acetyltransferase-acetate kinase pathway, acetyl-CoA => acetate (module M00579, complete in this genome)
Step 1: Acetyl-CoA <=> Acetyl phosphate. Acetyl-CoA + Orthophosphate <=> CoA + Acetyl phosphate (R00230, EC 2.3.1.8). Catalysed by phosphate acetyltransferase: pta (HMPREF9231_0975).
Step 2: Acetyl phosphate <=> Acetate. ATP + Acetate <=> ADP + Acetyl phosphate (R00315, EC 2.7.2.1). Catalysed by acetate kinase: ackA (HMPREF9231_0976).

## Further reactions
  Phosphoenolpyruvate => Oxaloacetate. Orthophosphate + Oxaloacetate <=> H2O + Phosphoenolpyruvate + CO2 (R00345, EC 4.1.1.31). Catalysed by phosphoenolpyruvate carboxylase: ppc (HMPREF9231_0029).
  Phosphoenolpyruvate => Pyruvate. ATP + Pyruvate <=> ADP + Phosphoenolpyruvate (R00200, EC 2.7.1.40). Catalysed by pyruvate kinase: pyk (HMPREF9231_0596).
  Acetyl-CoA + Formate <=> Pyruvate. Acetyl-CoA + Formate <=> CoA + Pyruvate (R00212, EC 2.3.1.54). Catalysed by formate C-acetyltransferase: pflB (HMPREF9231_0919).
  Acetyl-CoA => Acetoacetyl-CoA. 2 Acetyl-CoA <=> CoA + Acetoacetyl-CoA (R00238, EC 2.3.1.9). Catalysed by acetyl-CoA C-acetyltransferase: HMPREF9231_0432.
  Acetyl-CoA => Malonyl-CoA. ATP + Acetyl-CoA + HCO3- <=> ADP + Orthophosphate + Malonyl-CoA (R00742, EC 6.4.1.2). Catalysed by acetyl-CoA/propionyl-CoA/long-chain acyl-CoA carboxylase, biotin carboxylase, biotin carboxyl carrier protein: HMPREF9231_0303.
  Phosphoenolpyruvate => Pyruvate. Nucleoside triphosphate + Pyruvate <=> NDP + Phosphoenolpyruvate (R02320, EC 2.7.1.40). Catalysed by pyruvate kinase: pyk.
  (S)-Lactate <=> Pyruvate. (S)-Lactate + NAD+ <=> Pyruvate + NADH + H+ (R00703, EC 1.1.1.27). Catalysed by L-lactate dehydrogenase: HMPREF9231_0845, HMPREF9231_1027.
  Acetaldehyde <=> Acetyl-CoA. Acetaldehyde + CoA + NAD+ <=> Acetyl-CoA + NADH + H+ (R00228, EC 1.2.1.10). Catalysed by acetaldehyde dehydrogenase / alcohol dehydrogenase: HMPREF9231_0240.
  Ethanol <=> Acetaldehyde. Ethanol + NAD+ <=> Acetaldehyde + NADH + H+ (R00754, EC 1.1.1.1). Catalysed by acetaldehyde dehydrogenase / alcohol dehydrogenase: HMPREF9231_0240; alcohol dehydrogenase, propanol-preferring: HMPREF9231_0731.

## Modules complete in this genome
  Phosphate acetyltransferase-acetate kinase pathway, acetyl-CoA => acetate (M00579)
